# Long-term potentiation - Bos indicus (zebu cattle)
KEGG pathway biu04720
Organism: Bos indicus (zebu cattle) (Eukaryotes > Animals > Mammals > Artiodactyla)
Projected from a reference pathway through KEGG orthologs, so not all of it need apply to this organism.
Class: Organismal Systems > Nervous system

[Interactions and regulation (reference wiring, genes placed by orthology)]
L-Glutamate activates GRIA1/GRIA2, GRIN2A group (GRIN2A, GRIN2B, GRIN2C, GRIN2D) and GRM1.
GRIA1/GRIA2 acts indirectly on GRIN2A group.
GRIN2A group is linked to CALML4 group (CALML4, CALM1, CALM2, CALML6, CALM3, 109568081 [CALM], 109575003 [CALM]) via Calcium cation.
CALML4 group is linked to CACNA1C and ITPR1/ITPR2/ITPR3 via Calcium cation.
CALML4 group activates PPP3CB group (PPP3CB, PPP3CA, PPP3CC, PPP3R2, PPP3R1), ADCY1/ADCY8, CAMK2G group (CAMK2G, CAMK2B, CAMK2D, CAMK2A) and KRAS/NRAS/109560940 [HRAS].
ADCY1/ADCY8 is linked to PRKACB/PRKACA and RAPGEF3 via 3',5'-Cyclic AMP.
RAPGEF3 activates RAP1A/RAP1B.
RAP1A/RAP1B activates BRAF/RAF1/ARAF.
BRAF/RAF1/ARAF activates MAP2K1/MAP2K2.
MAP2K1/MAP2K2 activates MAPK1/MAPK3.
MAPK1/MAPK3 activates RPS6KA3/RPS6KA2/RPS6KA1.
RPS6KA3/RPS6KA2/RPS6KA1 activates ATF4 by phosphorylation.
PRKACB/PRKACA activates RAP1A/RAP1B and MAPK1/MAPK3.
PRKACB/PRKACA activates GRIA1/GRIA2 and PPP1R1A by phosphorylation.
PPP1R1A inhibits PPP1CA/PPP1CB/PPP1CC.
PPP1CA/PPP1CB/PPP1CC inhibits CAMK2G group.
CAMK2G group activates GRM1.
CAMK2G group activates GRIA1/GRIA2 by phosphorylation.
CAMK2G group acts indirectly on MAPK1/MAPK3.
GRM1 activates GNAQ.
GNAQ activates PLCB3 group (PLCB3, PLCB2, PLCB1, PLCB4).
PLCB3 group is linked to PRKCA/PRKCB/PRKCG via Diacylglycerol.
PLCB3 group is linked to ITPR1/ITPR2/ITPR3 via D-myo-Inositol 1,4,5-trisphosphate.
PRKCA/PRKCB/PRKCG acts indirectly on GRIN2A group.
PPP3CB group inhibits PPP1R1A.
KRAS/NRAS/109560940 [HRAS] activates BRAF/RAF1/ARAF.
EP300/CREBBP binds ATF4.

[Genes]
CALML4 (109564712): calmodulin-like protein 4 isoform X1 [K02183]
CALM1 (109565417): calmodulin [K02183]
CALM2 (109566056): calmodulin [K02183]
109568081: calmodulin-like [K02183]
CALML6 (109570679): LOW QUALITY PROTEIN: calmodulin-like protein 6 [K02183]
CALM3 (109572535): calmodulin isoform X1 [K02183]
109575003: calmodulin-alpha-like [K02183]
PRKCA (109573366): protein kinase C alpha type [K02677; EC 2.7.11.13]
109560940: GTPase HRas-like [K02833]
PRKACB (109556827): LOW QUALITY PROTEIN: cAMP-dependent protein kinase catalytic subunit beta [K04345; EC 2.7.11.11]
PRKACA (109561498): cAMP-dependent protein kinase catalytic subunit alpha [K04345; EC 2.7.11.11]
PPP3CB (109553732): serine/threonine-protein phosphatase 2B catalytic subunit beta isoform isoform X1 [K04348; EC 3.1.3.16]
PPP3CA (109560300): serine/threonine-protein phosphatase 2B catalytic subunit alpha isoform isoform X1 [K04348; EC 3.1.3.16]
PPP3CC (109563107): serine/threonine-protein phosphatase 2B catalytic subunit gamma isoform isoform X1 [K04348; EC 3.1.3.16]
RAP1A (109555931): ras-related protein Rap-1A [K04353]
BRAF (109557698): serine/threonine-protein kinase B-raf isoform X1 [K04365; EC 2.7.11.1]
RAF1 (109576053): LOW QUALITY PROTEIN: RAF proto-oncogene serine/threonine-protein kinase [K04366; EC 2.7.11.1]
MAP2K1 (109564697): dual specificity mitogen-activated protein kinase kinase 1 isoform X1 [K04368; EC 2.7.12.2]
MAP2K2 (109561751): dual specificity mitogen-activated protein kinase kinase 2 [K04369; EC 2.7.12.2]
MAPK1 (109570973): mitogen-activated protein kinase 1 [K04371; EC 2.7.11.24]
MAPK3 (109578667): mitogen-activated protein kinase 3 [K04371; EC 2.7.11.24]
RPS6KA3 (109555127): ribosomal protein S6 kinase alpha-3 isoform X1 [K04373; EC 2.7.11.1]
RPS6KA2 (109564113): ribosomal protein S6 kinase alpha-2 isoform X1 [K04373; EC 2.7.11.1]
RPS6KA1 (109573377): ribosomal protein S6 kinase alpha-1 isoform X1 [K04373; EC 2.7.11.1]
ATF4 (109559832): cyclic AMP-dependent transcription factor ATF-4 [K04374]
EP300 (109559852): LOW QUALITY PROTEIN: histone acetyltransferase p300 [K04498; EC 2.3.1.48]
CREBBP (109578349): CREB-binding protein [K04498; EC 2.3.1.48]
CAMK2G (109553698): calcium/calmodulin-dependent protein kinase type II subunit gamma isoform X1 [K04515; EC 2.7.11.17]
CAMK2B (109557541): calcium/calmodulin-dependent protein kinase type II subunit beta isoform X1 [K04515; EC 2.7.11.17]
CAMK2D (109560236): calcium/calmodulin-dependent protein kinase type II subunit delta isoform X1 [K04515; EC 2.7.11.17]
CAMK2A (109562200): calcium/calmodulin-dependent protein kinase type II subunit alpha [K04515; EC 2.7.11.17]
GRM1 (109563668): metabotropic glutamate receptor 1 isoform X1 [K04603]
GNAQ (109562978): guanine nucleotide-binding protein G(q) subunit alpha [K04634]
CACNA1C (109558615): LOW QUALITY PROTEIN: voltage-dependent L-type calcium channel subunit alpha-1C [K04850]
ITPR1 (109576135): LOW QUALITY PROTEIN: inositol 1,4,5-trisphosphate receptor type 1 [K04958]
ITPR2 (109558547): inositol 1,4,5-trisphosphate receptor type 2 [K04959]
ITPR3 (109576552): inositol 1,4,5-trisphosphate receptor type 3 [K04960]
GRIA1 (109562229): LOW QUALITY PROTEIN: glutamate receptor 1 [K05197]
GRIA2 (109571560): glutamate receptor 2 isoform X1 [K05198]
GRIN2A (109578088): glutamate receptor ionotropic, NMDA 2A [K05209]
GRIN2B (109559635): glutamate receptor ionotropic, NMDA 2B [K05210]
GRIN2C (109573357): glutamate receptor ionotropic, NMDA 2C [K05211]
GRIN2D (109571774): glutamate receptor ionotropic, NMDA 2D [K05212]
PLCB3 (109554384): 1-phosphatidylinositol 4,5-bisphosphate phosphodiesterase beta-3 [K05858; EC 3.1.4.11]
PLCB2 (109564927): LOW QUALITY PROTEIN: 1-phosphatidylinositol 4,5-bisphosphate phosphodiesterase beta-2 [K05858; EC 3.1.4.11]
PLCB1 (109567852): 1-phosphatidylinositol 4,5-bisphosphate phosphodiesterase beta-1 isoform X1 [K05858; EC 3.1.4.11]
PLCB4 (109567854): 1-phosphatidylinositol 4,5-bisphosphate phosphodiesterase beta-4 isoform X1 [K05858; EC 3.1.4.11]
PPP3R2 (109563306): calcineurin subunit B type 2 [K06268]
PPP3R1 (109566227): calcineurin subunit B type 1 [K06268]
PPP1CA (109554414): serine/threonine-protein phosphatase PP1-alpha catalytic subunit [K06269; EC 3.1.3.16]
PPP1CB (109566263): serine/threonine-protein phosphatase PP1-beta catalytic subunit [K06269; EC 3.1.3.16]
PPP1CC (109571193): serine/threonine-protein phosphatase PP1-gamma catalytic subunit [K06269; EC 3.1.3.16]
KRAS (109559581): GTPase KRas isoform X1 [K07827]
NRAS (109555890): GTPase NRas [K07828]
RAP1B (109559248): ras-related protein Rap-1b [K07836]
RAPGEF3 (109559177): rap guanine nucleotide exchange factor 3 isoform X1 [K08014]
ADCY1 (109557525): adenylate cyclase type 1 [K08041; EC 4.6.1.1]
ADCY8 (109568647): adenylate cyclase type 8 isoform X1 [K08048; EC 4.6.1.1]
PPP1R1A (109559001): protein phosphatase 1 regulatory subunit 1A [K08050]
ARAF (109555027): serine/threonine-protein kinase A-Raf isoform X1 [K08845; EC 2.7.11.1]
PRKCB (109578560): protein kinase C beta type isoform X1 [K19662; EC 2.7.11.13]
PRKCG (109572998): protein kinase C gamma type [K19663; EC 2.7.11.13]
